Organism: Bacillus coahuilensis p1.1.43. Proteins placed by automatic annotation (unreviewed entries).

Member: UDP-glucose 4-epimerase (EC 5.1.3.2). Genes: Q75_16045 (A0A147K4I0)
  UDP-alpha-D-glucose = UDP-alpha-D-galactose [RHEA:22168]

Pathway: galactose metabolism (carbohydrate metabolism) in Bacillus coahuilensis p1.1.43.
